Tetrahydrofolate biosynthesis in Tepidimonas charontis

Class: Cofactor biosynthesis. Proteins placed by automatic annotation (unreviewed entries).

Sub-pathway: 7,8-dihydrofolate from 2-amino-4-hydroxy-6-hydroxymethyl-7,8-dihydropteridine diphosphate and 4-aminobenzoate
Step 2 of 2: tetrahydrofolate synthase (EC 6.3.2.17); dihydrofolate synthase (EC 6.3.2.12). Genes: folC (Tchar_01417, A0A554XF30)
  (6S)-5,6,7,8-tetrahydrofolyl-(gamma-L-Glu)(n) + L-glutamate + ATP = (6S)-5,6,7,8-tetrahydrofolyl-(gamma-L-Glu)(n+1) + ADP + phosphate + H(+) [RHEA:10580]
  7,8-dihydropteroate + L-glutamate + ATP = 7,8-dihydrofolate + ADP + phosphate + H(+) [RHEA:23584]
  10-formyltetrahydrofolyl-(gamma-L-Glu)(n) + L-glutamate + ATP = 10-formyltetrahydrofolyl-(gamma-L-Glu)(n+1) + ADP + phosphate + H(+) [RHEA:51904]
  (6R)-5,10-methylenetetrahydrofolyl-(gamma-L-Glu)(n) + L-glutamate + ATP = (6R)-5,10-methylenetetrahydrofolyl-(gamma-L-Glu)(n+1) + ADP + phosphate + H(+) [RHEA:51912]

Sub-pathway: 5,6,7,8-tetrahydrofolate from 7,8-dihydrofolate
Step 1 of 1: dihydrofolate reductase (EC 1.5.1.3). Genes: folA (Tchar_01624, A0A554XDF7)
  (6S)-5,6,7,8-tetrahydrofolate + NADP(+) = 7,8-dihydrofolate + NADPH + H(+) [RHEA:15009]

Not placed at a step:
Other members. Genes: folK (Tchar_00387, A0A554XJM8)
